EMBL GEMs Thermus filiformis ATCC 43280: Folate Metabolism
Organism: Thermus filiformis ATCC 43280
9 reactions and 7 genes.
The model file names no subsystems; reactions are grouped by the subsystem or pathway that their identifiers have in BiGG, VMH, KEGG or MetaCyc, so a group may be only a fragment of its pathway.

1. Glycolaldehyde dehydrogenase (GCALDD), EC 1.2.1.21
   Glycolaldehyde + H2O + NAD+ => Glycolate + 2 H+ + NADH  (cytosol)

2. 2-amino-4-hydroxy-6-hydroxymethyldihydropteridine diphosphokinase (HPPK)
   ATP + 2 Amino 4 hydroxy 6 hydroxymethyl 7 8 dihydropteridine => AMP + H+ + 2 Amino 4 hydroxy 6 hydroxymethyl 7 8 dihydropteridine diphosphate  (cytosol)
   Genes: WP_038064204.1

3. Dihydropteroate synthase (FOLD3), EC 2.5.1.15
   4-Aminobenzoate + 2 Amino 4 hydroxy 6 hydroxymethyl 7 8 dihydropteridine diphosphate => Dihydropteroate + Diphosphate  (cytosol)
   Genes: WP_038063723.1

4. Methylenetetrahydrofolate dehydrogenase (NADP) (MTHFD), EC 1.5.1.5
   5,10-Methylenetetrahydrofolate + NADP+ <=> 5,10-Methenyltetrahydrofolate + NADPH  (cytosol)
   Genes: WP_045246013.1

5. Methenyltetrahydrofolate cyclohydrolase (MTHFC), EC 3.5.4.9
   H2O + 5,10-Methenyltetrahydrofolate <=> 10-Formyltetrahydrofolate + H+  (cytosol)
   Genes: WP_038067201.1 or WP_045246013.1

6. Formyltetrahydrofolate deformylase (FTHFD), EC 3.5.1.10
   10-Formyltetrahydrofolate + H2O => Formate + H+ + 5,6,7,8-Tetrahydrofolate  (cytosol)
   Genes: WP_038063076.1

7. Formate-tetrahydrofolate ligase (FTHFLi), EC 6.3.4.3
   ATP + Formate + 5,6,7,8-Tetrahydrofolate => 10-Formyltetrahydrofolate + ADP + Phosphate  (cytosol)
   Genes: WP_038067201.1 or WP_045246013.1

8. Methylenetetrahydrofolate dehydrogenase  NAD (MTHFD2i), EC 1.5.1.15
   5,10-Methylenetetrahydrofolate + NAD+ => 5,10-Methenyltetrahydrofolate + NADH  (cytosol)
   Genes: WP_045246013.1 or WP_045246218.1

9. 5 10 methylenetetrahydrofolatereductase  NADPH (MTHFR3), EC 1.5.1.20
   2 H+ + 5,10-Methylenetetrahydrofolate + NADPH => 5-Methyltetrahydrofolate + NADP+  (cytosol)
   Genes: WP_038066700.1